UMP biosynthesis via de novo pathway in Ewingella americana ATCC 33852

Class: Pyrimidine metabolism. Proteins placed by automatic annotation (unreviewed entries).

Sub-pathway: (S)-dihydroorotate from bicarbonate
Step 1 of 3: carbamoyl-phosphate synthase (glutamine-hydrolyzing) (EC 6.3.5.5); glutaminase (EC 3.5.1.2). Genes: carA (GEAM_0234, A0A085GPW3)
  hydrogencarbonate + L-glutamine + 2 ATP + H2O = carbamoyl phosphate + L-glutamate + 2 ADP + phosphate + 2 H(+) [RHEA:18633]
  L-glutamine + H2O = L-glutamate + NH4(+) [RHEA:15889]
Step 1 of 3: carbamoyl-phosphate synthase (glutamine-hydrolyzing) (EC 6.3.5.5); carbamoyl-phosphate synthase (ammonia) (EC 6.3.4.16). Genes: carB (GEAM_0235, A0A085GPW4)
  hydrogencarbonate + L-glutamine + 2 ATP + H2O = carbamoyl phosphate + L-glutamate + 2 ADP + phosphate + 2 H(+) [RHEA:18633]
  hydrogencarbonate + NH4(+) + 2 ATP = carbamoyl phosphate + 2 ADP + phosphate + 2 H(+) [RHEA:18029]
Step 2 of 3: aspartate carbamoyltransferase (EC 2.1.3.2). Genes: pyrB (GEAM_0133, A0A085GPL6)
  carbamoyl phosphate + L-aspartate = N-carbamoyl-L-aspartate + phosphate + H(+) [RHEA:20013]
Step 3 of 3: dihydroorotase (EC 3.5.2.3). Genes: pyrC (GEAM_2221, A0A085GB04)
  (S)-dihydroorotate + H2O = N-carbamoyl-L-aspartate + H(+) [RHEA:24296]

Sub-pathway: orotate from (S)-dihydroorotate (quinone route)
Step 1 of 1: dihydroorotate dehydrogenase (quinone) (EC 1.3.5.2). Genes: pyrD (GEAM_1063, A0A085GJI5)
  (S)-dihydroorotate + a quinone = orotate + a quinol [RHEA:30187]

Sub-pathway: UMP from orotate
Step 1 of 2: orotate phosphoribosyltransferase (EC 2.4.2.10). Genes: pyrE (GEAM_3717, A0A085G3T8)
  orotidine 5'-phosphate + diphosphate = orotate + 5-phospho-alpha-D-ribose 1-diphosphate [RHEA:10380]
Step 2 of 2: orotidine-5'-phosphate decarboxylase (EC 4.1.1.23). Genes: pyrF (GEAM_1934, A0A085GA71)
  orotidine 5'-phosphate + H(+) = UMP + CO2 [RHEA:11596]
